# Cell cycle organisation > mitosis and meiosis > meiotic recombination > meiotic crossover > class I interference-sensitive crossover pathway > SHOC1-PTD heterodimer

Organism: Vanilla planifolia
Source: MapMan bin assignment (PLAZA 5.0)

Cell cycle organisation > mitosis and meiosis > meiotic recombination > meiotic crossover > class I interference-sensitive crossover pathway > SHOC1-PTD heterodimer > component PTD (2):
HPP92_021490, HPP92_021529

Cell cycle organisation > mitosis and meiosis > meiotic recombination > meiotic crossover > class I interference-sensitive crossover pathway > SHOC1-PTD heterodimer > endonuclease component SHOC1/ZIP2 (1):
HPP92_008526

Identifier: 13.3.5.5.1.4
Parent bin: Cell cycle organisation > mitosis and meiosis > meiotic recombination > meiotic crossover > class I interference-sensitive crossover pathway
Child terms with annotated genes: Cell cycle organisation > mitosis and meiosis > meiotic recombination > meiotic crossover > class I interference-sensitive crossover pathway > SHOC1-PTD heterodimer > component PTD (2); Cell cycle organisation > mitosis and meiosis > meiotic recombination > meiotic crossover > class I interference-sensitive crossover pathway > SHOC1-PTD heterodimer > endonuclease component SHOC1/ZIP2 (1)
